Folate transport and metabolism - Nelumbo nucifera (sacred lotus)
KEGG pathway nnu04981
Organism: Nelumbo nucifera (sacred lotus) (Eukaryotes > Plants > Eudicots > Lotus family)
The steps and any description are KEGG's general ones. This genome's genes are matched to them by orthology.
Class: Organismal Systems > Digestive system

Genes:
  5-FCL (104587781): 5-formyltetrahydrofolate cyclo-ligase, mitochondrial [K01934; EC 6.3.3.2]
  COG0212 (104599940): 5-formyltetrahydrofolate cyclo-ligase-like protein COG0212 [K01934; EC 6.3.3.2]
  104608016: 5-formyltetrahydrofolate cyclo-ligase, mitochondrial-like [K01934; EC 6.3.3.2]
  ABCG7 (104587769): ABC transporter G family member 7 [K05681]
  104587924: ABC transporter G family member 22-like [K05681]
  ABCG22 (104591010): ABC transporter G family member 22 [K05681]
  104593403: ABC transporter G family member 14-like [K05681]
  ABCG25 (104596809): ABC transporter G family member 25 [K05681]
  104598308: ABC transporter G family member 11-like [K05681]
  104599231: ABC transporter G family member 6-like [K05681]
  104599548: ABC transporter G family member 5-like [K05681]
  104600934: ABC transporter G family member 21-like [K05681]
  104603085: ABC transporter G family member 21-like [K05681]
  ABCG26 (104603450): ABC transporter G family member 26 [K05681]
  104604542: ABC transporter G family member 11-like [K05681]
  104604550: ABC transporter G family member 11-like [K05681]
  104606319: ABC transporter G family member 15-like [K05681]
  104606321: ABC transporter G family member 15-like [K05681]
  104606709: ABC transporter G family member 5-like [K05681]
  104608659: ABC transporter G family member 11-like [K05681]
  ABCG11 (104610126): ABC transporter G family member 11 [K05681]
  ABCG14 (104610288): ABC transporter G family member 14 [K05681]
  ABCG23 (104611337): ABC transporter G family member 23 [K05681]
  104611347: ABC transporter G family member 8-like [K05681]
  104611743: ABC transporter G family member 9-like [K05681]
  ABCG10 (104612144): ABC transporter G family member 10-like [K05681]
  DFC (104589593): folylpolyglutamate synthase [K01930; EC 6.3.2.17]
  DFB (104597084): folylpolyglutamate synthase [K01930; EC 6.3.2.17]
  SHM3 (104587242): serine hydroxymethyltransferase 3, chloroplastic [K00600; EC 2.1.2.1]
  104588452: serine hydroxymethyltransferase, mitochondrial-like [K00600; EC 2.1.2.1]
  104588714: serine hydroxymethyltransferase 7 [K00600; EC 2.1.2.1]
  104595554: serine hydroxymethyltransferase, mitochondrial [K00600; EC 2.1.2.1]
  104609082: serine hydroxymethyltransferase 4 [K00600; EC 2.1.2.1]
  104612058: serine hydroxymethyltransferase 7-like [K00600; EC 2.1.2.1]
  109114895: serine hydroxymethyltransferase 2, mitochondrial-like [K00600; EC 2.1.2.1]
  104596590: homocysteine S-methyltransferase 2 [K00547; EC 2.1.1.10]
  104596905: homocysteine S-methyltransferase 2-like [K00547; EC 2.1.1.10]
  104598641: homocysteine S-methyltransferase 2-like [K00547; EC 2.1.1.10]
  104601878: homocysteine S-methyltransferase 1-like [K00547; EC 2.1.1.10]
  104602967: homocysteine S-methyltransferase 1-like [K00547; EC 2.1.1.10]
  104593424: ABC transporter
